Starch and sucrose metabolism in Vulpes vulpes
Subsystem of 9627 (GEMsforTrophicLevels), a genome-scale metabolic model of Vulpes vulpes. It holds 38 reactions and 27 genes.

1. HMR_4122, EC 1.1.1.22
   H2O + 2 NAD+ + UDP-glucose => 3 H+ + 2 NADH + UDP-glucuronate  (cytosol)
   Genes: UGDH
   Evidence: PMID 9737970, 9850599

2. HMR_4837, EC 3.2.1.28
   H2O + trehalose => 2 glucose  (extracellular)
   Genes: PGGHG or TREH
   Evidence: PMID 5125320, 8222277, 8773341, 9427547

3. HMR_9727, EC 2.4.1.11
   UDP-glucose => H+ + UDP + glycogen  (cytosol)
   Genes: GYS2 or PPP1R3B or PPP1R3C or GYS1

4. HMR_8568, EC 3.2.1.1
   H2O + maltodecaose => fructose + maltononaose  (cytosol)
   Genes: LOC112918226 or LOC112921541

5. Alpha-Amylase, EC 3.2.1.1
   2 H2O + maltononaose => 2 fructose + maltoheptaose  (cytosol)
   Genes: LOC112918226 or LOC112921541

6. Alpha-Amylase, EC 3.2.1.1
   H2O + maltoheptaose => fructose + maltohexaose  (cytosol)
   Genes: LOC112918226 or LOC112921541

7. Alpha-Amylase, EC 3.2.1.1
   H2O + maltohexaose => fructose + maltopentaose  (cytosol)
   Genes: LOC112918226 or LOC112921541

8. Alpha-Amylase, EC 3.2.1.1
   H2O + maltopentaose => fructose + maltotetraose  (cytosol)
   Genes: LOC112918226 or LOC112921541

9. Alpha-Amylase, EC 3.2.1.1
   H2O + maltotetraose => fructose + maltotriose  (cytosol)
   Genes: LOC112918226 or LOC112921541

10. HMR_8591, EC 3.2.1.20
   H2O + maltotriose => glucose + maltose  (cytosol)
   Genes: GANC or MGAM

11. Alpha-Amylase, EC 3.2.1.1
   H2O + maltose => 2 fructose  (cytosol)
   Genes: LOC112918226 or LOC112921541

12. HMR_8587, EC 3.2.1.20
   H2O + maltose => 2 glucose  (cytosol)
   Genes: GANC or MGAM

13. Alpha-Amylase, EC 3.2.1.1
   H2O + maltotriose => fructose + maltose  (cytosol)
   Genes: LOC112918226 or LOC112921541

14. HMR_8569, EC 3.2.1.1
   H2O + maltodecaose => glucose + maltononaose  (extracellular)
   Genes: LOC112918226 or LOC112921541

15. Alpha-Amylase, EC 3.2.1.1
   2 H2O + maltononaose => 2 glucose + maltoheptaose  (extracellular)
   Genes: LOC112918226 or LOC112921541

16. Alpha-Amylase, EC 3.2.1.1
   H2O + maltoheptaose => glucose + maltohexaose  (extracellular)
   Genes: LOC112918226 or LOC112921541

17. Alpha-Amylase, EC 3.2.1.1
   H2O + maltohexaose => glucose + maltopentaose  (extracellular)
   Genes: LOC112918226 or LOC112921541

18. Alpha-Amylase, EC 3.2.1.1
   H2O + maltopentaose => glucose + maltotetraose  (extracellular)
   Genes: LOC112918226 or LOC112921541

19. Alpha-Amylase, EC 3.2.1.1
   H2O + maltotetraose => glucose + maltotriose  (extracellular)
   Genes: LOC112918226 or LOC112921541

20. HMR_8581, EC 3.2.1.1
   H2O + maltotriose => glucose + maltose  (extracellular)
   Genes: LOC112918226 or LOC112921541

21. HMR_3989, EC 3.2.1.20
   H2O + maltose => 2 glucose  (extracellular)
   Genes: GANC or CAPN3 or GAA or MGAM
   Evidence: PMID 1885588, 2141837, 3128290, 6362728, 7358666

22. HMR_8592, EC 3.2.1.20
   H2O + maltotriose => glucose + maltose  (lysosome)
   Genes: GAA

23. HMR_8589, EC 3.2.1.20
   H2O + maltose => 2 glucose  (lysosome)
   Genes: GAA

24. HMR_8583, EC 3.2.1.3
   8 H2O + starch structure 1 => 8 glucose + starch structure 2  (extracellular)
   Genes: MGAM

25. HMR_8584, EC 3.2.1.10
   H2O + starch structure 2 => glucose + maltose  (extracellular)
   Genes: SI

26. Alpha-Amylase, Extracellular (Glygn2 -> Glygn4), EC 3.2.1.1
   8 H2O + glycogenin G4G7 => 8 glucose + Glycogen, Structure 4 (Glycogenin-1,6-{2[1,4-Glc], [1,4-Glc]})  (extracellular)
   Genes: (SLC3A1 and SLC7A9) or LOC112918226 or SLC3A2

27. Oligo-1, 6-Glucosidase (Glygn4 -> Glygn5), Extracellular, EC 3.2.1.10
   H2O + Glycogen, Structure 4 (Glycogenin-1,6-{2[1,4-Glc], [1,4-Glc]}) => glucose + Glycogen, Structure 5 (Glycogenin-2[1,4-Glc])  (extracellular)
   Genes: SI

28. Alpha, Alpha-Trehalase, EC 3.2.1.28
   H2O + trehalose => 2 glucose  (cytosol)
   Genes: PGGHG or TREH

29. UDPglucose Pyrophosphohydrolase, EC 3.6.1.45
   H2O + UDP-glucose => 2 H+ + UMP + glucose-1-phosphate  (extracellular)
   Genes: ENPP1 or ENPP3
   Evidence: PMID 11579996, 11946484, 12429023, 12846830, 1315502, 2822037, 2848456, 3001038, 4403504, 7532398, 7860751, 8001561

30. HMR_5395, EC 2.4.1.186
   glycogenin + 8 UDP-glucose => glycogenin G8 + 8 H+ + 8 UDP  (cytosol)
   Genes: GYG2 or GYG1
   Evidence: PMID 12133002, 4475632, 5810070

31. HMR_5396, EC 2.4.1.11
   glycogenin G8 + 3 UDP-glucose => glycogenin G11 + 3 H+ + 3 UDP  (cytosol)
   Genes: GYS2 or GYG2 or GYG1 or GYS1
   Evidence: PMID 12133002, 4475632, 5810070

32. HMR_5397, EC 2.4.1.18
   glycogenin G11 => glycogenin G4G7  (cytosol)
   Genes: GBE1
   Evidence: PMID 12133002, 4475632, 5810070

33. HMR_5398, EC 2.4.1.1
   glycogenin G4G7 + 3 Pi => 3 glucose-1-phosphate + glycogenin G4G4  (cytosol)
   Genes: PYGB or PYGM or PYGL
   Evidence: PMID 12133002, 4475632, 5810070

34. 3-Phospho-D-Glyceroyl-Phosphate:Alpha-D-Glucose-1-Phosphate 6-Phosphotransferase, EC 2.7.1.106
   1,3-bisphospho-D-glycerate + glucose-1-phosphate => 3-phospho-D-glycerate + glucose-1,6-bisphosphate  (cytosol)
   Genes: PGM2L1

35. HMR_5399, EC 2.4.1.25
   glycogenin G4G4 => glycogenin G7G1  (cytosol)
   Genes: AGL
   Evidence: PMID 12133002, 4475632, 5810070

36. HMR_5400, EC 3.2.1.33
   glycogenin G7G1 + H2O => glucose + glycogenin G7  (cytosol)
   Genes: AGL
   Evidence: PMID 12133002, 4475632, 5810070

37. HMR_5401, EC 2.4.1.1
   glycogenin G7 + 7 Pi => 7 glucose-1-phosphate + glycogenin  (cytosol)
   Genes: PYGB or PYGM or PYGL
   Evidence: PMID 12133002, 4475632, 5810070

38. Glycogen Debranching Enzyme, EC 3.2.1.33
   glycogenin G4G4 + H2O => glucose + glycogenin G7  (cytosol)
   Genes: AGL
   Evidence: PMID 1374391